Tricarboxylic acid cycle in Pseudidiomarina insulisalsae

Class: Carbohydrate metabolism. Proteins placed by automatic annotation (unreviewed entries).

Sub-pathway: isocitrate from oxaloacetate
Step 1 of 2: citrate synthase (unknown stereospecificity) (EC 2.3.3.16); citrate (Si)-synthase (EC 2.3.3.1). Genes: gltA (CWI71_04545, A0A432YME7)
  oxaloacetate + acetyl-CoA + H2O = citrate + CoA + H(+) [RHEA:16845]
Step 1 of 2: citrate synthase (unknown stereospecificity) (EC 2.3.3.16); citrate (Si)-synthase (EC 2.3.3.1); 2-methylcitrate synthase (EC 2.3.3.5). Genes: CWI71_04875 (A0A432YMH5)
  oxaloacetate + acetyl-CoA + H2O = citrate + CoA + H(+) [RHEA:16845]
  propanoyl-CoA + oxaloacetate + H2O = (2S,3S)-2-methylcitrate + CoA + H(+) [RHEA:23780]
Step 2 of 2: aconitate hydratase (EC 4.2.1.3). Genes: acnA (CWI71_04400, A0A432YMH8)
  citrate = D-threo-isocitrate [RHEA:10336]
Step 2 of 2: aconitate hydratase (EC 4.2.1.3); 2-methylisocitrate dehydratase (EC 4.2.1.99). Genes: acnB (CWI71_03510, A0A432YNI9)
  citrate = D-threo-isocitrate [RHEA:10336]
  (2S,3R)-3-hydroxybutane-1,2,3-tricarboxylate = 2-methyl-cis-aconitate + H2O [RHEA:17941]

Sub-pathway: succinate from succinyl-CoA (ligase route)
Step 1 of 1: succinate--CoA ligase (ADP-forming) (EC 6.2.1.5); succinate--CoA ligase (GDP-forming) (EC 6.2.1.4). Genes: sucD (CWI71_04585, A0A432YMF8), sucC (CWI71_04580, A0A432YMI4)
  succinate + ATP + CoA = succinyl-CoA + ADP + phosphate [RHEA:17661]
  GTP + succinate + CoA = succinyl-CoA + GDP + phosphate [RHEA:22120]

Sub-pathway: fumarate from succinate (eukaryal route)
Step 1 of 1: succinate dehydrogenase (EC 1.3.5.1). Genes: CWI71_04560 (A0A432YMK6)
  a quinone + succinate = fumarate + a quinol [RHEA:40523]

Not placed at a step:
Other members. Genes: sdhD (CWI71_04555, A0A432YMU5)
